A KEGG organism pathway
Organism: Ochotona curzoniae (black-lipped pika) (Eukaryotes > Animals > Mammals > Lagomorpha)
The steps and any description are KEGG's general ones. This genome's genes are matched to them by orthology.

Interactions and regulation (reference wiring, genes placed by orthology)
* Key: -> activation, -| inhibition, => induced expression, =| repressed expression, --- binding, -+- dissociation, ..> indirect effect, -/- lost interaction, ... state change.
* DRD2/CNR1 -> GNAI1 group (GNAI1, GNAI2, GNAI3, GNAO1, 121166495 [GNAI])
* Calcium cation --- CALML3 group (CALML3, CALML5, CALML4, CALM1, CALM3, CALM2)
* CALML3 group -> ADCY1 group (ADCY1, ADCY2, ADCY3, ADCY4, ADCY5, ADCY6, ADCY7, ADCY8, ADCY9, 121167840 [ADCY9])
* ADCY1 group -> 3',5'-Cyclic AMP
* 3',5'-Cyclic AMP -> RAPGEF3/RAPGEF4
* RAPGEF3/RAPGEF4 -> RAP1A/RAP1B
* MRAS -| RAPGEF5
* RAPGEF5 -> RAP1A/RAP1B
* GDP --- RAP1A/RAP1B
* DOCK4 -> RAP1A/RAP1B
* RAP1GAP -> RAP1A/RAP1B
* RAP1A/RAP1B -> APBB1IP; ARAP3; the complex of SRC + FARP2; the complex of VAV2/VAV1/VAV3 + TIAM1; AFDN; KRIT1; RGS14; RASSF5; BRAF; MAP2K6/121167549 [MAP2K3]; PIK3CD group (PIK3CD, PIK3CA, PIK3CB, PIK3R1, PIK3R2, 121154758 [PIK3R1_2_3]); PLCE1
* RAP1A/RAP1B -| ID1; RALGDS
* RALGDS -> RALA/RALB; RAC1/RAC2/RAC3
* ID1 -| THBS1
* ARAP3 -> RHOA/121150479 [RHOA]
* RHOA/121150479 [RHOA] -> ACTG1/ACTB
* APBB1IP -> TLN1/TLN2; PFN2 group (PFN2, PFN3, PFN4, PFN1, 121171776 [PFN]); VASP group (VASP, ENAH, 121153559 [VASP], 121167464 [ENAH])
* TLN1/TLN2 -> ITGA2B/ITGB3
* VASP group -> ACTG1/ACTB
* PFN2 group -> ACTG1/ACTB
* the complex of SRC + FARP2 -> CDC42
* CDC42 -> ACTG1/ACTB; the complex of PRKCZ/PRKCI + PARD6B group (PARD6B, PARD6G, 121157715 [PARD6], 121167706 [PARD6]) + PARD3
* RASSF5 -> ITGAL group (ITGAL, ITGAM, ITGB2, ITGB1, 121167174 [ITGB2])
* RGS14 -> ITGAL group
* KRIT1 -> CTNNB1
* CTNNB1 -> CDH1
* AFDN -> CTNND1
* AFDN -| SIPA1
* SIPA1 -> RAP1A/RAP1B
* CTNND1 -> CDH1
* the complex of VAV2/VAV1/VAV3 + TIAM1 -> RAC1/RAC2/RAC3
* RAC1/RAC2/RAC3 -> the complex of PRKCZ/PRKCI + PARD6B group + PARD3
* PIK3CD group -> AKT3/AKT1/AKT2
* MAP2K6/121167549 [MAP2K3] -> MAPK14 group (MAPK14, MAPK13, MAPK12, MAPK11)
* BRAF -> MAP2K1/MAP2K2
* MAP2K1/MAP2K2 -> MAPK3/MAPK1 (phosphorylation)
* F2R group (F2R, F2RL3, P2RY1, LPAR1, LPAR2, LPAR3, LPAR4, LPAR5, ADORA2A, ADORA2B, 121167651 [LPAR1]) -> GNAS/121161676 [GNAS]; GNAQ
* GNAQ -> PLCB2 group (PLCB2, PLCB3, PLCB1, PLCB4)
* PLCB2 group -> Diacylglycerol; Calcium cation
* Calcium cation -> RASGRP2
* RASGRP2 -> RAP1A/RAP1B
* Diacylglycerol -> RASGRP3
* RASGRP3 -> RAP1A/RAP1B
* GNAS/121161676 [GNAS] -> ADCY1 group
* SIPA1L2 -> RAP1A/RAP1B
* EGF group (EGF, FGF1, FGF2, FGF20, FGF5, FGF7, FGF4, FGF3, FGF17, FGF18, FGF10, FGF6, FGF9, FGF22, FGF8, FGF16, FGF19, FGF23, NGF, INS, IGF1, PDGFA, PDGFB, PDGFC, PDGFD, CSF1, KITLG, VEGFA, VEGFB, PGF, VEGFC, VEGFD, HGF, ANGPT1, ANGPT2, ANGPT4, EFNA5, EFNA2, EFNA4, EFNA3, EFNA1, 121158611 [VEGFA], 121159253 [VEGFB]) -> EGFR group (EGFR, FGFR1, FGFR2, FGFR3, FGFR4, NGFR, INSR, IGF1R, PDGFRA, PDGFRB, CSF1R, KIT, FLT1, FLT4, KDR, MET, TEK, EPHA2, 121167528 [FGFR4], 121170118 [FLT1])
* EGFR group -> PLCB2 group; CRK/CRKL
* CRK/CRKL -> RAPGEF1
* RAPGEF1 -> RAP1A/RAP1B
* CDH1 -> RAPGEF1
* BCAR1 -> CRK/CRKL
* 121148334 [TRAV] -> LAT
* LAT -> SKAP1
* CTNNB1 -> MAGI1/MAGI2
* MAGI1/MAGI2 -> RAPGEF2/RAPGEF6
* RAPGEF2/RAPGEF6 -> RAP1A/RAP1B
* PLCG1 -> Diacylglycerol; Calcium cation
* Diacylglycerol -> PRKCA/PRKCB/PRKCG
* SKAP1 -> RAP1A/RAP1B
* GTP --- RAP1A/RAP1B
* HRAS group (HRAS, KRAS, NRAS, RRAS) -> BRAF; RAF1; PLCE1
* HRAS group --- GTP
* RAF1 -> MAP2K1/MAP2K2

Genes
* PIK3CD (121161475): phosphatidylinositol 4,5-bisphosphate 3-kinase catalytic subunit delta isoform isoform X1 [K00922; EC 2.7.1.153]
* PIK3CA (121171187): phosphatidylinositol 4,5-bisphosphate 3-kinase catalytic subunit alpha isoform isoform X1 [K00922; EC 2.7.1.153]
* PIK3CB (121172364): phosphatidylinositol 4,5-bisphosphate 3-kinase catalytic subunit beta isoform [K00922; EC 2.7.1.153]
* PLCG1 (121157332): (RefSeq) 1-phosphatidylinositol 4,5-bisphosphate phosphodiesterase gamma-1 isoform X1 [K01116; EC 3.1.4.11]
* CTNNB1 (121165615): catenin beta 1 [K02105]
* CALML3 (121147970): (RefSeq) calmodulin-like protein 3 [K02183]
* CALML5 (121147978): (RefSeq) calmodulin-like protein 5 [K02183]
* CALML4 (121149239): (RefSeq) LOW QUALITY PROTEIN: calmodulin-like protein 4 [K02183]
* CALM1 (121152907): (RefSeq) calmodulin-1 isoform X1 [K02183]
* CALM3 (121154814): (RefSeq) calmodulin-3 [K02183]
* CALM2 (121164870): (RefSeq) calmodulin-2 [K02183]
* NGF (121168615): nerve growth factor, beta [K02582]
* NGFR (121169920): (RefSeq) tumor necrosis factor receptor superfamily member 16 [K02583]
* 121154758: phosphatidylinositol 3-kinase regulatory subunit gamma isoform X1 [K02649]
* PIK3R1 (121155633): phosphatidylinositol 3-kinase regulatory subunit alpha isoform X1 [K02649]
* PIK3R2 (121163290): phosphatidylinositol 3-kinase regulatory subunit beta [K02649]
* PRKCA (121162506): (RefSeq) protein kinase C alpha type isoform X1 [K02677; EC 2.7.11.13]
* HRAS (121150013): GTPase HRas isoform X1 [K02833]
* F2R (121160278): coagulation factor II (thrombin) receptor [K03914]
* DRD2 (121154298): dopamine receptor D2 [K04145]
* F2RL3 (121163344): coagulation factor II (thrombin) receptor-like 3 [K04236]
* PARD3 (121164460): partitioning defective protein 3 [K04237]
* ADORA2A (121172015): adenosine receptor A2a [K04266]
* ADORA2B (121170316): adenosine receptor A2b [K04267]
* P2RY1 (121152665): P2Y purinoceptor 1 [K04270]
* LPAR4 (121169360): lysophosphatidic acid receptor 4 [K04275]
* CNR1 (121158375): cannabinoid receptor 1 [K04277]
* LPAR1 (121144860): lysophosphatidic acid receptor 1 [K04289]
* 121167651: lysophosphatidic acid receptor 1 [K04289]
* LPAR2 (121160501): lysophosphatidic acid receptor 2 [K04291]
* LPAR3 (121160999): lysophosphatidic acid receptor 3 [K04294]
* RAPGEF4 (121150667): (RefSeq) rap guanine nucleotide exchange factor 4 isoform X1 [K04351]
* RAP1A (121168506): Ras-related protein Rap-1A [K04353]
* EGF (121147500): pro-epidermal growth factor [K04357]
* FGF20 (121146646): fibroblast growth factor [K04358]
* FGF5 (121147282): fibroblast growth factor [K04358]
* FGF7 (121149170): fibroblast growth factor [K04358]
* FGF4 (121150027): fibroblast growth factor [K04358]
* FGF3 (121150137): fibroblast growth factor [K04358]
* FGF17 (121150406): fibroblast growth factor [K04358]
* FGF18 (121154017): fibroblast growth factor [K04358]
* FGF10 (121154514): fibroblast growth factor [K04358]
* FGF6 (121155437): fibroblast growth factor [K04358]
* FGF9 (121161735): fibroblast growth factor [K04358]
* FGF22 (121163055): fibroblast growth factor [K04358]
* FGF8 (121163987): fibroblast growth factor [K04358]
* FGF16 (121169344): fibroblast growth factor [K04358]
* PDGFA (121162743): platelet-derived growth factor subunit A isoform X1 [K04359]
* EGFR (121145630): epidermal growth factor receptor isoform X1 [K04361; EC 2.7.10.1]
* FGFR1 (121149974): (RefSeq) fibroblast growth factor receptor 1 isoform X1 [K04362; EC 2.7.10.1]
* PDGFRA (121147270): platelet-derived growth factor receptor alpha [K04363; EC 2.7.10.1]
* BRAF (121170922): B-Raf proto-oncogene serine/threonine-protein kinase [K04365; EC 2.7.11.1]
* RAF1 (121166118): RAF proto-oncogene serine/threonine-protein kinase isoform X1 [K04366; EC 2.7.11.1]
* MAP2K1 (121149359): mitogen-activated protein kinase kinase 1 [K04368; EC 2.7.12.2]
* MAP2K2 (121163235): mitogen-activated protein kinase kinase 2 [K04369; EC 2.7.12.2]
* MAPK3 (121151568): (RefSeq) mitogen-activated protein kinase 3 [K04371; EC 2.7.11.24]
* MAPK1 (121171962): (RefSeq) mitogen-activated protein kinase 1 isoform X1 [K04371; EC 2.7.11.24]
* RAC1 (121162778): (RefSeq) ras-related C3 botulinum toxin substrate 1 isoform X1 [K04392]
* CDC42 (121156011): (RefSeq) cell division control protein 42 homolog isoform X1 [K04393]
* 121167549: dual specificity mitogen-activated protein kinase kinase 3-like isoform X1 [K04432; EC 2.7.12.2]
* MAP2K6 (121162521): mitogen-activated protein kinase kinase 6 [K04433; EC 2.7.12.2]
* CRK (121170504): C-crk adapter molecule crk [K04438]
* CRKL (121171777): C-crk adapter molecule crk [K04438]
* MAPK14 (121158520): p38 MAP kinase [K04441; EC 2.7.11.24]
* MAPK13 (121158521): p38 MAP kinase [K04441; EC 2.7.11.24]
* MAPK12 (121163917): p38 MAP kinase [K04441; EC 2.7.11.24]
* MAPK11 (121163930): p38 MAP kinase [K04441; EC 2.7.11.24]
* AKT3 (121148020): RAC-gamma serine/threonine-protein kinase [K04456; EC 2.7.11.1]
* AKT1 (121152823): RAC-alpha serine/threonine-protein kinase isoform X1 [K04456; EC 2.7.11.1]
* AKT2 (121153647): RAC-beta serine/threonine-protein kinase isoform X1 [K04456; EC 2.7.11.1]
* 121150479: transforming protein RhoA-like isoform X1 [K04513]
* RHOA (121165704): (RefSeq) transforming protein RhoA isoform X1 [K04513]
* INS (121150300): insulin [K04526]
* INSR (121163108): (RefSeq) insulin receptor isoform X1 [K04527; EC 2.7.10.1]
* GNAO1 (121158075): (RefSeq) guanine nucleotide-binding protein G(o) subunit alpha isoform X1 [K04534]
* GNAI1 (121150320): (RefSeq) guanine nucleotide-binding protein G(i) subunit alpha-1 [K04630]
* GNAI2 (121165719): (RefSeq) guanine nucleotide-binding protein G(i) subunit alpha-2 isoform X1 [K04630]
* 121166495: guanine nucleotide-binding protein G(i) subunit alpha-3-like [K04630]
* GNAI3 (121168818): (RefSeq) guanine nucleotide-binding protein G(i) subunit alpha-3 [K04630]
* GNAS (121161675): (RefSeq) guanine nucleotide-binding protein G(s) subunit alpha isoforms XLas isoform X1 [K04632]
* 121161676: neuroendocrine secretory protein 55-like [K04632]
* GNAQ (121162037): (RefSeq) guanine nucleotide-binding protein G(q) subunit alpha isoform X1 [K04634]
* ID1 (121157124): DNA-binding protein inhibitor ID1 [K04680]
* IGF1R (121148868): (RefSeq) insulin-like growth factor 1 receptor isoform X1 [K05087; EC 2.7.10.1]
* PDGFRB (121154145): platelet-derived growth factor receptor beta isoform X1 [K05089; EC 2.7.10.1]
* CSF1R (121151315): (RefSeq) macrophage colony-stimulating factor 1 receptor isoform X1 [K05090; EC 2.7.10.1]
* KIT (121147271): (RefSeq) mast/stem cell growth factor receptor Kit [K05091; EC 2.7.10.1]
* FGFR2 (121163953): (RefSeq) fibroblast growth factor receptor 2 isoform X1 [K05093; EC 2.7.10.1]
* FGFR3 (121146833): (RefSeq) fibroblast growth factor receptor 3 isoform X1 [K05094; EC 2.7.10.1]
* FGFR4 (121153564): (RefSeq) fibroblast growth factor receptor 4 isoform X1 [K05095; EC 2.7.10.1]
* 121167528: fibroblast growth factor receptor 4 isoform X1 [K05095; EC 2.7.10.1]
* FLT1 (121156246): FMS-like tyrosine kinase 1 [K05096; EC 2.7.10.1]
* 121170118: FMS-like tyrosine kinase 1 [K05096; EC 2.7.10.1]
* FLT4 (121145557): FMS-like tyrosine kinase 4 [K05097; EC 2.7.10.1]
* KDR (121147053): (RefSeq) vascular endothelial growth factor receptor 2 isoform X1 [K05098; EC 2.7.10.1]
* MET (121170862): proto-oncogene tyrosine-protein kinase Met [K05099; EC 2.7.10.1]
* EPHA2 (121161373): Eph receptor A2 [K05103; EC 2.7.10.1]
* TEK (121172446): (RefSeq) angiopoietin-1 receptor isoform X1 [K05121; EC 2.7.10.1]
* GRIN1 (121172467): glutamate receptor ionotropic, NMDA 1 [K05208]
* GRIN2A (121151677): glutamate receptor ionotropic, NMDA 2A [K05209]
* VEGFA (121158383): vascular endothelial growth factor A [K05448]
* 121158611: vascular endothelial growth factor A [K05448]
* VEGFC (121146607): vascular endothelial growth factor C/D [K05449]
* VEGFD (121167792): vascular endothelial growth factor C/D [K05449]
* PDGFC (121150421): platelet derived growth factor C/D [K05450]
* PDGFD (121154272): platelet derived growth factor C/D [K05450]
* CSF1 (121168376): macrophage colony-stimulating factor 1 [K05453]
* IGF1 (121159418): insulin-like growth factor 1 [K05459]
* HGF (121150285): hepatocyte growth factor [K05460]
* KITLG (121162548): KIT ligand [K05461]
* EFNA5 (121160357): ephrin-A [K05462]
* EFNA2 (121163078): ephrin-A [K05462]
* EFNA4 (121168486): ephrin-A [K05462]
* EFNA3 (121168608): ephrin-A [K05462]
* EFNA1 (121168655): ephrin-A [K05462]
* ANGPT1 (121155919): angiopoietin 1 [K05465]
* ANGPT2 (121147076): angiopoietin 2 [K05466]
* ANGPT4 (121157136): angiopoietin 4 [K05467]
* MAGI2 (121150442): atrophin-1 interacting protein 1 [K05629]
* MAGI1 (121165828): atrophin-1 interacting protein 3 (BAI1-associated protein 1) [K05631]
* CDH1 (121157710): (RefSeq) cadherin-1 [K05689]
* CTNND1 (121172193): catenin (cadherin-associated protein), delta 1 [K05690]
* ACTG1 (121162629): (RefSeq) actin, cytoplasmic 2 [K05692]
* ACTB (121162794): (RefSeq) actin, cytoplasmic 1 isoform X1 [K05692]
* AFDN (121145997): afadin [K05702]
* SRC (121157350): (RefSeq) proto-oncogene tyrosine-protein kinase Src isoform X1 [K05704; EC 2.7.10.2]
* ITGAL (121151539): (RefSeq) integrin alpha-L isoform X1 [K05718]
* ITGB1 (121164458): (RefSeq) integrin beta-1 isoform X1 [K05719]
* BCAR1 (121157908): breast cancer anti-estrogen resistance 1 [K05726]
* VAV2 (121144814): guanine nucleotide exchange factor VAV [K05730]
* VAV1 (121163283): guanine nucleotide exchange factor VAV [K05730]
* VAV3 (121168504): guanine nucleotide exchange factor VAV [K05730]
* TIAM1 (121156782): T-lymphoma invasion and metastasis-inducing protein 1 [K05731]
* ENAH (121148191): enabled [K05746]
* 121167464: enabled [K05746]
* PFN2 (121152641): (RefSeq) profilin-2 isoform X1 [K05759]
* PFN3 (121153536): (RefSeq) profilin-3 [K05759]
* PFN4 (121165266): (RefSeq) profilin-4 [K05759]
* PFN1 (121170523): (RefSeq) profilin-1 [K05759]
* 121171776: profilin-2-like [K05759]
* PLCB2 (121148559): (RefSeq) 1-phosphatidylinositol 4,5-bisphosphate phosphodiesterase beta-2 isoform X1 [K05858; EC 3.1.4.11]
* PLCB3 (121150217): (RefSeq) 1-phosphatidylinositol 4,5-bisphosphate phosphodiesterase beta-3 isoform X1 [K05858; EC 3.1.4.11]
* PLCB1 (121157016): (RefSeq) 1-phosphatidylinositol 4,5-bisphosphate phosphodiesterase beta-1 isoform X1 [K05858; EC 3.1.4.11]
* PLCB4 (121157174): (RefSeq) 1-phosphatidylinositol 4,5-bisphosphate phosphodiesterase beta-4 isoform X1 [K05858; EC 3.1.4.11]
* PLCE1 (121164312): (RefSeq) 1-phosphatidylinositol 4,5-bisphosphate phosphodiesterase epsilon-1 isoform X1 [K05860; EC 3.1.4.11]
* PRKCI (121171150): atypical protein kinase C iota type [K06069; EC 2.7.11.13]
* FARP2 (121151156): FERM, RhoGEF and pleckstrin domain protein 2 [K06082]
* PARD6B (121157263): partitioning defective protein 6 [K06093]
* 121157715: partitioning defective protein 6 [K06093]
* PARD6G (121159749): partitioning defective protein 6 [K06093]
* 121167706: partitioning defective protein 6 [K06093]
* TLN1 (121144607): (RefSeq) talin-1 [K06271]
* TLN2 (121148554): (RefSeq) talin-2 [K06271]
* 121153559: vasodilator-stimulated phosphoprotein isoform X1 [K06274]
* VASP (121166914): vasodilator-stimulated phosphoprotein isoform X1 [K06274]
* RAPGEF1 (121145057): Rap guanine nucleotide exchange factor 1 [K06277]
* ITGAM (121151510): (RefSeq) integrin alpha-M isoform X1 [K06461]
* ITGB2 (121160714): (RefSeq) integrin beta-2 [K06464]
* 121167174: integrin beta-2-like [K06464]
* ITGA2B (121162299): (RefSeq) integrin alpha-IIb [K06476]
* ITGB3 (121162353): (RefSeq) integrin beta-3 isoform X1 [K06493]
* LAT (121151588): linker for activation of T cells family member 1 [K07362]
* KRAS (121161136): (RefSeq) GTPase KRas isoform X1 [K07827]
* NRAS (121168598): (RefSeq) GTPase NRas [K07828]
* RRAS (121154894): Ras-related protein R-Ras [K07829]
* MRAS (121172433): Ras-related protein M-Ras [K07831]
* RALA (121145920): (RefSeq) ras-related protein Ral-A [K07834]
* RALB (121155684): (RefSeq) ras-related protein Ral-B [K07835]
* RAP1B (121157703): (RefSeq) ras-related protein Rap-1b [K07836]
* RAC2 (121160070): Ras-related C3 botulinum toxin substrate 2 [K07860]
* RAC3 (121162607): Ras-related C3 botulinum toxin substrate 3 [K07861]
* SIPA1 (121150057): signal-induced proliferation-associated gene 1 [K08013]
* RAPGEF3 (121155522): Rap guanine nucleotide exchange factor 3 [K08014]
* RASSF5 (121159990): Ras association domain-containing protein 5 [K08015]
* RAPGEF2 (121150430): Rap guanine nucleotide exchange factor 2 [K08018]
* RAPGEF5 (121145926): Rap guanine nucleotide exchange factor 5 [K08019]
* RAPGEF6 (121150189): Rap guanine nucleotide exchange factor 6 [K08020]
* ADCY1 (121145781): adenylate cyclase 1 [K08041; EC 4.6.1.1]
* ADCY2 (121154425): adenylate cyclase 2 [K08042; EC 4.6.1.1]
* ADCY3 (121164722): adenylate cyclase 3 [K08043; EC 4.6.1.1]
* ADCY4 (121148746): adenylate cyclase 4 [K08044; EC 4.6.1.1]
* ADCY5 (121171163): adenylate cyclase 5 [K08045; EC 4.6.1.1]
* ADCY6 (121155232): adenylate cyclase 6 [K08046; EC 4.6.1.1]
* ADCY7 (121158099): adenylate cyclase 7 [K08047; EC 4.6.1.1]
* ADCY8 (121155949): adenylate cyclase 8 [K08048; EC 4.6.1.1]
* ADCY9 (121151714): adenylate cyclase 9 [K08049; EC 4.6.1.1]
* 121167840: adenylate cyclase 9 [K08049; EC 4.6.1.1]
* LPAR5 (121155454): lysophosphatidic acid receptor 5 [K08390]
* RALGDS (121172499): ral guanine nucleotide dissociation stimulator [K08732]
* 121148334: T cell receptor alpha chain V region [K10784]
* RASGRP2 (121150319): RAS guanyl-releasing protein 2 [K12361]
* RASGRP3 (121164799): RAS guanyl-releasing protein 3 [K12362]
* ARAP3 (121158723): (RefSeq) arf-GAP with Rho-GAP domain, ANK repeat and PH domain-containing protein 3 isoform X1 [K12490]
* THBS1 (121148469): (RefSeq) thrombospondin-1 [K16857]
* VEGFB (121150087): vascular endothelial growth factor B [K16858]
* 121159253: vascular endothelial growth factor B [K16858]
* PGF (121153133): placenta growth factor [K16859]
* PDGFB (121160477): platelet-derived growth factor subunit B [K17386]
* DOCK4 (121170737): (RefSeq) dedicator of cytokinesis protein 4 [K17697]
* SKAP1 (121170220): src kinase associated phosphoprotein 1 [K17699]
* RAP1GAP (121161396): RAP1 GTPase activating protein 1 [K17700]
* SIPA1L2 (121148023): signal-induced proliferation-associated 1 like protein 2 [K17702]
* APBB1IP (121161614): amyloid beta A4 precursor protein-binding family B member 1-interacting protein [K17704]
* KRIT1 (121145741): Krev interaction trapped protein 1 [K17705]
* RGS14 (121171755): regulator of G-protein signaling 14 [K17706]
* FGF1 (121170010): fibroblast growth factor 1 [K18496]
* FGF2 (121147506): fibroblast growth factor 2 [K18497]
* PRKCZ (121161425): atypical protein kinase C zeta type [K18952; EC 2.7.11.13]
* PRKCB (121151603): classical protein kinase C beta type [K19662; EC 2.7.11.13]
* PRKCG (121154931): classical protein kinase C gamma type [K19663; EC 2.7.11.13]
* FGF23 (121155565): fibroblast growth factor 23 [K22428]
* FGF19 (121150018): fibroblast growth factor 19 [K22603]

The pathway described above: Rap1 signaling pathway - Ochotona curzoniae (black-lipped pika)
KEGG pathway ocz04015
Class: Environmental Information Processing > Signal transduction

Rap1 is a small GTPase that controls diverse processes, such as cell adhesion, cell-cell junction formation and cell polarity. Like all G proteins, Rap1 cycles between an inactive GDP-bound and an active GTP-bound conformation. A variety of extracellular signals control this cycle through the regulation of several unique guanine nucleotide exchange factors (GEFs) and GTPase activating proteins (GAPs). Rap1 plays a dominant role in the control of cell-cell and cell-matrix interactions by regulating the function of integrins and other adhesion molecules in various cell types. Rap1 also regulates MAP kinase (MAPK) activity in a manner highly dependent on the context of cell types.
